Pathway: Homologous recombination - Spiroplasma clarkii
KEGG pathway scla03440
Organism: Spiroplasma clarkii (Prokaryotes > Bacteria > Mycoplasmatota > Spiroplasma)
Derived from the reference map by orthology, which does not show that the pathway is active here.
Class: Genetic Information Processing > Replication and repair

[Genes]
  ssbA (SCLARK_00107): single-strand DNA-binding protein [K03111]
  recO (SCLARK_00836): DNA repair protein recO [K03584]
  recA (SCLARK_001498): recombinase A [K03553]
  ruvB (SCLARK_001013): Holliday junction DNA helicase RuvB [K03551; EC 5.6.2.4]
  dnaN (SCLARK_0074): DNA polymerase III subunit beta [K02338; EC 2.7.7.7]
